Lipid IV(A) biosynthesis in Leptospira idonii

Class: Glycolipid biosynthesis. Proteins placed by automatic annotation (unreviewed entries).

Sub-pathway: lipid IV(A) from (3R)-3-hydroxytetradecanoyl-[acyl-carrier-protein] and UDP-N-acetyl-alpha-D-glucosamine
Step 2 of 6: UDP-3-O-acyl-N-acetylglucosamine deacetylase (EC 3.5.1.108). Genes: lpxC (EHS15_15230, A0A4R9LWU6)
  a UDP-3-O-[(3R)-3-hydroxyacyl]-N-acetyl-alpha-D-glucosamine + H2O = a UDP-3-O-[(3R)-3-hydroxyacyl]-alpha-D-glucosamine + acetate [RHEA:67816]
Step 6 of 6: tetraacyldisaccharide 4'-kinase (EC 2.7.1.130). Genes: lpxK (EHS15_09825, A0A4V3JY17)
  a lipid A disaccharide + ATP = a lipid IVA + ADP + H(+) [RHEA:67840]
